Pyridoxal 5'-phosphate salvage in Candidatus Phaeomarinibacter ectocarpi

Class: Cofactor metabolism. Proteins placed by automatic annotation (unreviewed entries).

Sub-pathway: pyridoxal 5'-phosphate from pyridoxine 5'-phosphate
Step 1 of 1: pyridoxal 5'-phosphate synthase (EC 1.4.3.5). Genes: pdxH (BN1012_Phect2326, X5MGF0)
  pyridoxine 5'-phosphate + O2 = pyridoxal 5'-phosphate + H2O2 [RHEA:15149]
  pyridoxamine 5'-phosphate + O2 + H2O = pyridoxal 5'-phosphate + H2O2 + NH4(+) [RHEA:15817]
